Clusters of the STRING functional association network
Organism: Citrus sinensis
Each line gives the genes, then the name.

A0A067DBG3, A0A067EM76, A0A067F9V4, A0A067GNQ8, A0A067GUE0 -> Mixed, incl. Zinc finger protein 830-like, and SKI-interacting protein, SKIP
A0A067DDV2, A0A067DEK9, A0A067DTC9, A0A067DXQ1, A0A067DZH3, A0A067E7T3, A0A067EB02, A0A067EEJ5, A0A067EMA4, A0A067EYM6, A0A067F403, A0A067F6Q6, A0A067FBJ7, A0A067FDU7, A0A067FGU8, A0A067FIC4, A0A067FM87, A0A067FPP9, A0A067FS59, A0A067FSQ0, A0A067G264, A0A067G2T8, A0A067GD16, A0A067GFL9, A0A067GNK1, A0A067GP48, A0A067H2H3, A0A067H729, A0A067H7K4 -> Mostly uncharacterized, incl. E3 ubiquitin-protein ligase BOI-like, and ATPase family AAA domain-containing protein 3, N-terminal
A0A067DEK9, A0A067DTC9, A0A067DXQ1, A0A067DZH3, A0A067E7T3, A0A067F403, A0A067F6Q6, A0A067FDU7, A0A067FIC4, A0A067G264, A0A067G2T8, A0A067GD16, A0A067GFL9, A0A067GP48, A0A067H7K4 -> Mixed, incl. E3 ubiquitin-protein ligase BOI-like, and ATPase family AAA domain-containing protein 3, N-terminal
A0A067DEK9, A0A067DTC9, A0A067DZH3, A0A067E7T3, A0A067FIC4, A0A067G264, A0A067GD16, A0A067GP48 -> Mixed, incl. ATPase family AAA domain-containing protein 3, N-terminal, and Root cap
A0A067DXQ1, A0A067F403, A0A067F6Q6, A0A067FDU7, A0A067G2T8, A0A067GFL9, A0A067H7K4 -> Mixed, incl. QWRF family, and Zinc finger protein 3-like
A0A067DDV2, A0A067EB02, A0A067EEJ5, A0A067EYM6, A0A067FGU8, A0A067FM87, A0A067FPP9, A0A067FS59, A0A067FSQ0, A0A067GNK1, A0A067H2H3, A0A067H729 -> Mostly uncharacterized, incl. Heavy metal-associated isoprenylated plant protein 1/3/5/6, and Bromodomain, conserved site
A0A067DDV2, A0A067EB02, A0A067EEJ5, A0A067FGU8, A0A067FS59, A0A067GNK1, A0A067H729 -> Mixed, incl. Anisotropic cell growth, and Protein BRANCHLESS TRICHOME-like
A0A067EI45, A0A067F4E6, A0A067F688, A0A067G271, A0A067GT27 -> Mixed, incl. Regulation of cellular response to hypoxia, and Protein oxidation
A0A067D693, A0A067DSM7, A0A067EV89, A0A067F4Q1, A0A067FE35, A0A067FKI6, A0A067FPR7, A0A067G298, A0A067G6V2, A0A067G7Q9, A0A067GG67, A0A067GR53 -> Mixed, incl. SGNH hydrolase-type esterase domain, and Brassinosteroid receptor BRI1, island domain
A0A067DSM7, A0A067F4Q1, A0A067FE35, A0A067FPR7, A0A067G298, A0A067GR53 -> Mixed, incl. SGNH hydrolase-type esterase domain, and Short-chain carboxylesterase activity
A0A067D331, A0A067DA24, A0A067DEZ1, A0A067DKU1, A0A067DLA0, A0A067DMC3, A0A067DS72, A0A067DTA1, A0A067DUT0, A0A067DX55, A0A067E050, A0A067E4K5, A0A067E5K5, A0A067E806, A0A067EBK9, A0A067EBU6, A0A067ECY6, A0A067EDC0, A0A067EIX5, A0A067ESJ3, A0A067ETJ8, A0A067ETM1, A0A067EUB5, A0A067EWL5, A0A067EXW5, A0A067F015, A0A067F1A9, A0A067F2F9, A0A067F341, A0A067F8C6, A0A067F9Z6, A0A067FEF1, A0A067FES8, A0A067FGL7, A0A067FHY5, A0A067FJ18, A0A067FK15, A0A067FNG8, A0A067FR34, A0A067FRX5, A0A067FSF9, A0A067FSG7, A0A067FZN0, A0A067G1A4, A0A067G2A8, A0A067GI82, A0A067GJN5, A0A067GLJ0, A0A067GQC3, A0A067GSG1, A0A067GT22, A0A067GU68, A0A067GZL0, A0A067H2V6, A0A067H5L7, A0A067H7S8, A0A067HAA3 -> Mostly uncharacterized, incl. Plant bZIP transcription factors, and Myb/SANT-like domain
A0A067DA24, A0A067DMC3, A0A067DUT0, A0A067E4K5, A0A067E5K5, A0A067E806, A0A067EBK9, A0A067EIX5, A0A067ESJ3, A0A067EUB5, A0A067EXW5, A0A067F1A9, A0A067F2F9, A0A067F341, A0A067F8C6, A0A067F9Z6, A0A067FES8, A0A067FHY5, A0A067FJ18, A0A067FK15, A0A067FNG8, A0A067FR34, A0A067FZN0, A0A067G1A4, A0A067G2A8, A0A067GI82, A0A067GJN5, A0A067GQC3, A0A067GT22, A0A067GU68, A0A067H5L7, A0A067H7S8 -> Mostly uncharacterized, incl. Plant bZIP transcription factors, and B3 domain-containing transcription factor LEC2-like
A0A067DA24, A0A067DMC3, A0A067DUT0, A0A067E4K5, A0A067E5K5, A0A067E806, A0A067EBK9, A0A067EIX5, A0A067ESJ3, A0A067EUB5, A0A067F2F9, A0A067F341, A0A067F8C6, A0A067F9Z6, A0A067FHY5, A0A067FJ18, A0A067FK15, A0A067FR34, A0A067G1A4, A0A067GU68, A0A067H5L7, A0A067H7S8 -> Mostly uncharacterized, incl. Plant bZIP transcription factors, and Cilium
A0A067DMC3, A0A067E4K5, A0A067E5K5, A0A067E806, A0A067EIX5, A0A067EUB5, A0A067F2F9, A0A067F341, A0A067F8C6, A0A067F9Z6, A0A067FJ18, A0A067FK15, A0A067FR34, A0A067GU68, A0A067H5L7, A0A067H7S8 -> Mostly uncharacterized, incl. Cilium, and Protein DYAD/AMEIOTIC 1
A0A067E4K5, A0A067E5K5, A0A067EIX5, A0A067EUB5, A0A067F8C6, A0A067GU68, A0A067H7S8 -> Mixed, incl. Cilium, and Protein DYAD/AMEIOTIC 1
A0A067DMC3, A0A067F2F9, A0A067F9Z6, A0A067FR34, A0A067H5L7 -> Mixed, incl. Myosin-binding protein, and PHO1, SPX domain
A0A067DA24, A0A067DUT0, A0A067EBK9, A0A067ESJ3, A0A067FHY5, A0A067G1A4 -> Mixed, incl. Seed dormancy control, and RING-H2 finger protein ATL20-22-like
A0A067EXW5, A0A067F1A9, A0A067FES8, A0A067FNG8, A0A067FZN0, A0A067G2A8, A0A067GI82, A0A067GJN5, A0A067GQC3, A0A067GT22 -> Mixed, incl. Low-temperature-induced 78kDa/65kDa, and Small hydrophilic plant seed protein
A0A067F1A9, A0A067FES8, A0A067FNG8, A0A067FZN0, A0A067G2A8 -> Mixed, incl. Small hydrophilic plant seed protein, and B3 domain-containing transcription factor LEC2-like
A0A067EXW5, A0A067GI82, A0A067GJN5, A0A067GQC3, A0A067GT22 -> Mixed, incl. Low-temperature-induced 78kDa/65kDa, and Oleosin
A0A067D331, A0A067DEZ1, A0A067DKU1, A0A067DLA0, A0A067DS72, A0A067DTA1, A0A067DX55, A0A067E050, A0A067EBU6, A0A067ECY6, A0A067EDC0, A0A067ETJ8, A0A067ETM1, A0A067EWL5, A0A067F015, A0A067FEF1, A0A067FGL7, A0A067FRX5, A0A067FSF9, A0A067FSG7, A0A067GLJ0, A0A067GSG1, A0A067GZL0, A0A067H2V6, A0A067HAA3 -> Mostly uncharacterized, incl. Phytolongin, and Lipid droplet organization
A0A067D331, A0A067DEZ1, A0A067DKU1, A0A067DLA0, A0A067DTA1, A0A067DX55, A0A067E050, A0A067EBU6, A0A067ECY6, A0A067ETJ8, A0A067ETM1, A0A067EWL5, A0A067FGL7, A0A067FRX5, A0A067GLJ0, A0A067GSG1, A0A067GZL0, A0A067H2V6 -> Mixed, incl. Phytolongin, and Lipid droplet organization
A0A067D331, A0A067DEZ1, A0A067DLA0, A0A067DX55, A0A067E050, A0A067EBU6, A0A067ECY6, A0A067ETM1, A0A067FRX5, A0A067GLJ0, A0A067H2V6 -> Mixed, incl. Lipid droplet organization, and Phytolongin
A0A067DEZ1, A0A067DLA0, A0A067DX55, A0A067EBU6, A0A067ECY6, A0A067ETM1 -> Mixed, incl. Phytolongin, and D-mannose binding lectin
A0A067DKU1, A0A067DTA1, A0A067ETJ8, A0A067GSG1, A0A067GZL0 -> Mixed, incl. Phytolongin, and Transcriptional repressor, ovate
A0A067D1X9, A0A067DD30, A0A067DES0, A0A067DGJ6, A0A067DRC9, A0A067E4Z6, A0A067E5D2, A0A067E778, A0A067EDV1, A0A067EGW1, A0A067EHE4, A0A067EXT8, A0A067FTT0, A0A067FTT5, A0A067G2P3, A0A067GGP9, A0A067GJC6 -> Mixed, incl. Pre-mRNA-splicing factor Spp2-like, and Cyclophilin-type peptidyl-prolyl cis-trans isomerase, cyclophilin A-like
A0A067CZI5, A0A067D0F7, A0A067D5T0, A0A067D672, A0A067D7R7, A0A067D8U9, A0A067D941, A0A067D9H8, A0A067DA29, A0A067DC68, A0A067DC81, A0A067DC99, A0A067DCU5, A0A067DDA4, A0A067DDK3, A0A067DFJ9, A0A067DFL7, A0A067DH21, A0A067DH94, A0A067DHT4, A0A067DI50, A0A067DJY9, A0A067DR06, A0A067DS27, A0A067DY65, A0A067DYH4, A0A067DZX6, A0A067E0P5, A0A067E3U2, A0A067EIH9, A0A067F1T5, A0A067F409, A0A067F767, A0A067FKT9, A0A067FQB9, A0A067G6K9, A0A067G7G4, A0A067G7P3, A0A067GCP4, A0A067GN72, A0A067GTX1, A0A067H642 -> Mixed, incl. Apoplast, and PLD-regulated protein1-like
A0A067CZI5, A0A067D0F7, A0A067D5T0, A0A067D672, A0A067D7R7, A0A067D8U9, A0A067D941, A0A067DA29, A0A067DC68, A0A067DC81, A0A067DDA4, A0A067DFJ9, A0A067DFL7, A0A067DH21, A0A067DH94, A0A067DJY9, A0A067DR06, A0A067DS27, A0A067DY65, A0A067DYH4, A0A067DZX6, A0A067E0P5, A0A067E3U2, A0A067F1T5, A0A067F409, A0A067F767, A0A067FKT9, A0A067FQB9, A0A067G6K9, A0A067G7G4, A0A067G7P3, A0A067GCP4, A0A067GN72, A0A067GTX1, A0A067H642 -> Mixed, incl. Apoplast, and PLD-regulated protein1-like
A0A067CZI5, A0A067D0F7, A0A067D5T0, A0A067D672, A0A067D7R7, A0A067D8U9, A0A067D941, A0A067DA29, A0A067DC68, A0A067DC81, A0A067DFL7, A0A067DH21, A0A067DH94, A0A067DJY9, A0A067DR06, A0A067DS27, A0A067DY65, A0A067DYH4, A0A067E3U2, A0A067F1T5, A0A067F409, A0A067F767, A0A067FKT9, A0A067G6K9, A0A067G7G4, A0A067G7P3, A0A067GCP4, A0A067GN72, A0A067GTX1, A0A067H642 -> Mostly uncharacterized, incl. PLD-regulated protein1-like, and SAM domain (Sterile alpha motif)
A0A067D5T0, A0A067D7R7, A0A067D8U9, A0A067D941, A0A067DC81, A0A067DH94, A0A067DR06, A0A067DS27, A0A067DY65, A0A067F767, A0A067FKT9, A0A067G7G4, A0A067G7P3, A0A067GN72 -> Mostly uncharacterized, incl. PLD-regulated protein1-like, and SAM domain (Sterile alpha motif)
A0A067D7R7, A0A067DR06, A0A067DY65, A0A067F767, A0A067G7G4, A0A067G7P3 -> Mixed, incl. PLD-regulated protein1-like, and SAM domain (Sterile alpha motif)
A0A067D1X9, A0A067DD30, A0A067DES0, A0A067DGJ6, A0A067E4Z6, A0A067E5D2, A0A067EDV1, A0A067EHE4, A0A067FTT0, A0A067G2P3, A0A067GGP9 -> Mixed, incl. Cyclophilin-type peptidyl-prolyl cis-trans isomerase, cyclophilin A-like, and Pre-mRNA-splicing factor Spp2-like
A0A067D5T0, A0A067DH94, A0A067DS27, A0A067FKT9, A0A067GN72 -> Mixed, incl. LNK family, and PB1 domain
A0A067DD30, A0A067DES0, A0A067EDV1, A0A067G2P3, A0A067GGP9 -> Cyclophilin-type peptidyl-prolyl cis-trans isomerase, cyclophilin A-like, and Pre-mRNA-splicing factor Spp2-like
A0A067CZI5, A0A067D0F7, A0A067D672, A0A067DA29, A0A067DC68, A0A067DFL7, A0A067DH21, A0A067DJY9, A0A067DYH4, A0A067F409, A0A067G6K9, A0A067GCP4, A0A067GTX1, A0A067H642 -> Mostly uncharacterized, incl. G-box binding protein, multifunctional mosaic region, and WPP domain-associated protein
A0A067CZI5, A0A067D0F7, A0A067D672, A0A067DC68, A0A067DH21 -> Apoplast
A0A067DA29, A0A067F409, A0A067G6K9, A0A067GCP4, A0A067H642 -> Mixed, incl. G-box binding protein, multifunctional mosaic region, and WPP domain-associated protein
A0A067D9H8, A0A067DC99, A0A067DCU5, A0A067DDK3, A0A067DHT4, A0A067DI50, A0A067EIH9 -> NB-ARC
A0A067CZ03, A0A067D1K0, A0A067D1K1, A0A067D238, A0A067D868, A0A067DAN9, A0A067DCV9, A0A067DDL0, A0A067DDR5, A0A067DF51, A0A067DIB8, A0A067DMZ0, A0A067DNP6, A0A067DP86, A0A067DPJ3, A0A067DPR7, A0A067DS73, A0A067DVA0, A0A067DXQ4, A0A067E115, A0A067E2T4, A0A067E3N0, A0A067E5S8, A0A067E779, A0A067E886, A0A067EBL8, A0A067EDV6, A0A067ELA0, A0A067EP02, A0A067EQQ0, A0A067ERQ7, A0A067ET30, A0A067EV97, A0A067EXU7, A0A067F2Z9, A0A067F481, A0A067F4F9, A0A067F6A1, A0A067FEY1, A0A067FKG6, A0A067FKX8, BS1, A0A067FNY6, A0A067G1R5, A0A067G4D0, A0A067G7Y6, A0A067GBF4, A0A067GBS8, A0A067GF60, A0A067GFK0, A0A067GFT6, A0A067GSL2, A0A067H380, A0A067H7D7 -> Mixed, incl. Protein SIEVE ELEMENT OCCLUSION, and Protein import into chloroplast stroma
A0A067CZ03, A0A067D1K0, A0A067D1K1, A0A067D238, A0A067D868, A0A067DAN9, A0A067DCV9, A0A067DDL0, A0A067DDR5, A0A067DF51, A0A067DIB8, A0A067DMZ0, A0A067DNP6, A0A067DP86, A0A067DPJ3, A0A067DPR7, A0A067DS73, A0A067DVA0, A0A067DXQ4, A0A067E2T4, A0A067E3N0, A0A067E5S8, A0A067E779, A0A067E886, A0A067EDV6, A0A067ELA0, A0A067EP02, A0A067ERQ7, A0A067ET30, A0A067EV97, A0A067EXU7, A0A067F2Z9, A0A067F481, A0A067F6A1, A0A067FEY1, A0A067FKG6, A0A067FKX8, BS1, A0A067FNY6, A0A067G1R5, A0A067G4D0, A0A067GBF4, A0A067GBS8, A0A067GF60, A0A067GFK0, A0A067GSL2, A0A067H380, A0A067H7D7 -> Mixed, incl. Protein SIEVE ELEMENT OCCLUSION, and Protein import into chloroplast stroma
